1,4-dihydroxy-2-naphthoate biosynthesis in Streptomyces spectabilis

Class: Quinol/quinone metabolism. Proteins placed by automatic annotation (unreviewed entries).

Sub-pathway: 1,4-dihydroxy-2-naphthoate from chorismate
Step 2 of 7: 2-succinyl-5-enolpyruvyl-6-hydroxy-3-cyclohexene-1-carboxylic-acid synthase (EC 2.2.1.9). Genes: menD (FHS40_008888, A0A7W8B3Q7)
  isochorismate + 2-oxoglutarate + H(+) = 5-enolpyruvoyl-6-hydroxy-2-succinyl-cyclohex-3-ene-1-carboxylate + CO2 [RHEA:25593]
Step 6 of 7: 1,4-dihydroxy-2-naphthoyl-CoA synthase (EC 4.1.3.36). Genes: menB (FHS40_008889, A0A7W8B3M7)
  2-succinylbenzoyl-CoA + H(+) = 1,4-dihydroxy-2-naphthoyl-CoA + H2O [RHEA:26562]

Not placed at a step:
Other members. Genes: FHS40_008881 (A0A7W8EZB4)
